Organism: Sus scrofa

Ligands in cell-cell communication lists:
1. PPBP (Platelet basic protein): listed by ConnectomeDB2025; inferred from the human pair; PMID 9395524
2. PROC (Vitamin K-dependent protein C): listed by ConnectomeDB2025; inferred from the human pair; PMID 11099506, 7929370

Receptor: PROCR